Complex: Predicted complex PCDHA9-PCDHGB2-PCDHGB6-PCDHGB7
Organism: Homo sapiens
Complex Portal accession: CPX-16604

Components:
PCDHGB7 (Protocadherin gamma-B7, UniProt Q9Y5F8)
PCDHGB6 (Protocadherin gamma-B6, UniProt Q9Y5F9)
PCDHGB2 (Protocadherin gamma-B2, UniProt Q9Y5G2)
PCDHA9 (Protocadherin alpha-9, UniProt Q9Y5H5)

hu.MAP: huMAP3_05794.1
Evidence: machine learning method evidence used in automatic assertion (ECO:0008004)